L-phenylalanine biosynthesis in Bifidobacterium choloepi

Class: Amino-acid biosynthesis. Proteins placed by automatic annotation (unreviewed entries).

Sub-pathway: phenylpyruvate from prephenate
Step 1 of 1: prephenate dehydratase (EC 4.2.1.51). Genes: F6S87_05710 (A0A6I5NMZ0)
  prephenate + H(+) = 3-phenylpyruvate + CO2 + H2O [RHEA:21648]
